# Protein homeostasis > protein quality control > ribosome-associated chaperone activities > NAC chaperone heterodimer

Organism: Lactuca sativa
Source: MapMan bin assignment (PLAZA 5.0)

Protein homeostasis > protein quality control > ribosome-associated chaperone activities > NAC chaperone heterodimer > subunit alpha (4):
- Lsat_1_v5_gn_0_9821
- Lsat_1_v5_gn_2_134881
- Lsat_1_v5_gn_8_4841
- Lsat_1_v5_gn_8_83841

Protein homeostasis > protein quality control > ribosome-associated chaperone activities > NAC chaperone heterodimer > subunit beta (5):
- Lsat_1_v5_gn_0_39541
- Lsat_1_v5_gn_5_158101
- Lsat_1_v5_gn_5_158540
- Lsat_1_v5_gn_5_158561
- Lsat_1_v5_gn_5_161741

Identifier: 19.1.2.1
Parent bin: Protein homeostasis > protein quality control > ribosome-associated chaperone activities
Child terms with annotated genes: Protein homeostasis > protein quality control > ribosome-associated chaperone activities > NAC chaperone heterodimer > subunit alpha (4); Protein homeostasis > protein quality control > ribosome-associated chaperone activities > NAC chaperone heterodimer > subunit beta (5)
